Organism: Listeria booriae. Proteins placed by automatic annotation (unreviewed entries).

Member: glycerol-3-phosphate dehydrogenase [NAD(P)(+)] (EC 1.1.1.94); glycerol-3-phosphate dehydrogenase (NAD(+)) (EC 1.1.1.8). Genes: gpsA (EP57_08785, A0A099W6M7)
  sn-glycerol 3-phosphate + NAD(+) = dihydroxyacetone phosphate + NADH + H(+) [RHEA:11092]
  sn-glycerol 3-phosphate + NADP(+) = dihydroxyacetone phosphate + NADPH + H(+) [RHEA:11096]

Pathway: glycerophospholipid metabolism (membrane lipid metabolism) in Listeria booriae.
